L-histidine degradation into L-glutamate in Thalassospira xianhensis MCCC 1A02616

Class: Amino-acid degradation. Proteins placed by automatic annotation (unreviewed entries).

Sub-pathway: N-formimidoyl-L-glutamate from L-histidine
Step 1 of 3: histidine ammonia-lyase (EC 4.3.1.3). Genes: hutH (TH5_20500, A0A367U7H7)
  L-histidine = trans-urocanate + NH4(+) [RHEA:21232]
Step 2 of 3: urocanate hydratase (EC 4.2.1.49). Genes: hutU (TH5_20530, A0A367U8K9)
  4-imidazolone-5-propanoate = trans-urocanate + H2O [RHEA:13101]
Step 3 of 3: imidazolonepropionase (EC 3.5.2.7). Genes: hutI (TH5_20495, A0A367UAE8)
  4-imidazolone-5-propanoate + H2O = N-formimidoyl-L-glutamate [RHEA:23660]
